Proline biosynthesis in Terricaulis silvestris 0127 4

Genome GCF_009792355.1 (Alphaproteobacteria); 3 of 4 orthologous groups present.

- ProB, Glutamate 5-kinase (COG0263; EC 2.7.2.11): DSM104635_RS14585 (WP_158766908.1, 368 aa)
  L-glutamate + ATP = L-glutamyl 5-phosphate + ADP
- ProA, Gamma-glutamyl phosphate reductase (COG0014; EC 1.2.1.41): DSM104635_RS14590 (WP_158766909.1, 420 aa)
  L-glutamate 5-semialdehyde + phosphate + NADP(+) = L-glutamyl 5-phosphate + NADPH + H(+)
- ProC, Pyrroline-5-carboxylate reductase (COG0345; EC 1.5.1.2): DSM104635_RS04935 (WP_228445861.1, 272 aa)
  (1) L-proline + NAD(+) = (S)-1-pyrroline-5-carboxylate + NADH + 2 H(+). (2) L-proline + NADP(+) = (S)-1-pyrroline-5-carboxylate + NADPH + 2 H(+)
Not found in this genome: OCDMu (COG2423)
